Protein homeostasis > ubiquitin-proteasome system > 26S proteasome > 20S core particle > beta-type components > component beta type-3
Cenchrus purpureus, MapMan bin assignment (PLAZA 5.0)

Identifier: 19.2.5.1.2.3
Parent bin: Protein homeostasis > ubiquitin-proteasome system > 26S proteasome > 20S core particle > beta-type components

Genes assigned to this bin (5):
- GWHGAORA015599
- GWHGAORA029344
- GWHGAORA029464
- GWHGAORA057135
- GWHGAORA058578
